Lanosterol biosynthesis in Aspergillus awamori

Class: Terpene metabolism. Proteins placed by automatic annotation (unreviewed entries).

Sub-pathway: lanosterol from farnesyl diphosphate
Step 1 of 3: squalene synthase (EC 2.5.1.21). Genes: AAWM_04031 (A0A401KPH1)
  2 (2E,6E)-farnesyl diphosphate + NADH + H(+) = squalene + 2 diphosphate + NAD(+) [RHEA:32299]
  2 (2E,6E)-farnesyl diphosphate + NADPH + H(+) = squalene + 2 diphosphate + NADP(+) [RHEA:32295]
Step 2 of 3: squalene monooxygenase (EC 1.14.14.17). Genes: AAWM_07156 (A0A401KYE5)
  squalene + reduced [NADPH--hemoprotein reductase] + O2 = (S)-2,3-epoxysqualene + oxidized [NADPH--hemoprotein reductase] + H2O + H(+) [RHEA:25282]
